A KEGG organism pathway
Organism: Shinella zoogloeoides (Prokaryotes > Bacteria > Alphaproteobacteria > Shinella)
Derived from the reference map by orthology, which does not show that the pathway is active here.

Reactions
3-Hydroxyanthranilate => Cinnavalininate. 2 3-Hydroxyanthranilate + 4 Oxygen <=> Cinnavalininate + 2 Superoxide + 2 Hydrogen peroxide + 2 H+ (R02670, EC 1.11.1.21). Catalysed by catalase-peroxidase: katG (K8M09_21995).
Indole-3-acetaldehyde => Indole-3-acetate. Indole-3-acetaldehyde + NAD+ + H2O <=> Indole-3-acetate + NADH + H+ (R02678, EC 1.2.1.3). Catalysed by aldehyde dehydrogenase (NAD+): K8M09_20110.
(Indol-3-yl)acetamide => Indole-3-acetate. (Indol-3-yl)acetamide + H2O <=> Indole-3-acetate + Ammonia (R03096, EC 3.5.1.4). Catalysed by amidase: K8M09_10255.
2-Oxoadipate => Glutaryl-CoA. 2-Oxoadipate + CoA + NAD+ <=> Glutaryl-CoA + CO2 + NADH + H+ (R01933, EC 1.2.1.-). Catalysed by dihydrolipoyl dehydrogenase: lpdA (K8M09_07680), lpdA (K8M09_15835); 2-oxoglutarate dehydrogenase E2 component (dihydrolipoamide succinyltransferase): odhB (K8M09_15860).
Glutaryl-CoA => Crotonoyl-CoA. Glutaryl-CoA + Electron-transferring flavoprotein <=> Crotonoyl-CoA + Reduced electron-transferring flavoprotein + CO2 (R02488, EC 1.3.8.6). Catalysed by glutaryl-CoA dehydrogenase: K8M09_04855.
Crotonoyl-CoA => (S)-3-Hydroxybutanoyl-CoA. (S)-3-Hydroxybutanoyl-CoA <=> Crotonoyl-CoA + H2O (R03026, EC 4.2.1.17). Catalysed by enoyl-CoA hydratase: K8M09_19625; 3-hydroxyacyl-CoA dehydrogenase / enoyl-CoA hydratase / 3-hydroxybutyryl-CoA epimerase: K8M09_01120.
(S)-3-Hydroxybutanoyl-CoA => Acetoacetyl-CoA. (S)-3-Hydroxybutanoyl-CoA + NAD+ <=> Acetoacetyl-CoA + NADH + H+ (R01975, EC 1.1.1.35). Catalysed by 3-hydroxyacyl-CoA dehydrogenase / enoyl-CoA hydratase / 3-hydroxybutyryl-CoA epimerase: K8M09_01120.
Acetoacetyl-CoA => Acetyl-CoA. 2 Acetyl-CoA <=> CoA + Acetoacetyl-CoA (R00238, EC 2.3.1.9). Catalysed by acetyl-CoA C-acetyltransferase: K8M09_01105, K8M09_03645, K8M09_07280, K8M09_16115, K8M09_20650.
5-Hydroxyindoleacetaldehyde => 5-Hydroxyindoleacetate. 5-Hydroxyindoleacetaldehyde + NAD+ + H2O <=> 5-Hydroxyindoleacetate + H+ + NADH (R04903, EC 1.2.1.3). Catalysed by aldehyde dehydrogenase (NAD+): K8M09_20110.

Name of this pathway: Tryptophan metabolism - Shinella zoogloeoides
KEGG pathway szo00380
Class: Metabolism > Amino acid metabolism
